Pathway: Alanine, aspartate and glutamate metabolism - Pseudomonas wenzhouensis
KEGG pathway pwz00250
Organism: Pseudomonas wenzhouensis (Prokaryotes > Bacteria > other Gammaproteobacteria > Pseudomonas)
The steps and any description are KEGG's general ones. This genome's genes are matched to them by orthology.
Class: Metabolism > Amino acid metabolism

GABA (gamma-Aminobutyrate) shunt (module M00027, partly present):
(1) L-Glutamate => 4-Aminobutanoate. Reaction R00261. No gene is listed for this step.
(2) 4-Aminobutanoate <=> Succinate semialdehyde. 4-Aminobutanoate + 2-Oxoglutarate <=> Succinate semialdehyde + L-Glutamate (R01648, EC 2.6.1.19). Catalysed by 5-aminovalerate/4-aminobutyrate aminotransferase: gabT (J7655_01485). Alternatively: 4-Aminobutanoate + Pyruvate <=> Succinate semialdehyde + L-Alanine (R10178, EC 2.6.1.96). Catalysed by 4-aminobutyrate---pyruvate transaminase: J7655_09250.
(3) Succinate semialdehyde => Succinate. Succinate semialdehyde + NAD+ + H2O <=> Succinate + NADH + H+ (R00713, EC 1.2.1.16). Catalysed by succinate-semialdehyde dehydrogenase / glutarate-semialdehyde dehydrogenase: gabD (J7655_01480), gabD (J7655_09245). Alternatively: Succinate semialdehyde + NADP+ + H2O <=> Succinate + NADPH + H+ (R00714, EC 1.2.1.16, 1.2.1.79). Catalysed by succinate-semialdehyde dehydrogenase / glutarate-semialdehyde dehydrogenase: gabD.

Further reactions:
L-Glutamate <=> Ammonia + 2-Oxoglutarate. L-Glutamate + NAD+ + H2O <=> 2-Oxoglutarate + Ammonia + NADH + H+ (R00243, EC 1.4.1.2). Catalysed by glutamate dehydrogenase: J7655_07910.
L-Glutamate <=> Ammonia + 2-Oxoglutarate. L-Glutamate + NADP+ + H2O <=> 2-Oxoglutarate + Ammonia + NADPH + H+ (R00248, EC 1.4.1.13, 1.4.1.4). Catalysed by glutamate dehydrogenase (NADP+): gdhA (J7655_12875); glutamate synthase (NADPH) large chain: gltB (J7655_02790); glutamate synthase (NADPH) small chain: J7655_02795.
L-Glutamine + 2-Oxoglutarate => L-Glutamate. 2 L-Glutamate + NADP+ <=> L-Glutamine + 2-Oxoglutarate + NADPH + H+ (R00114, EC 1.4.1.13). Catalysed by glutamate synthase (NADPH) large chain: gltB; glutamate synthase (NADPH) small chain: J7655_02795.
L-Glutamate => L-Glutamine. ATP + L-Glutamate + Ammonia <=> ADP + Orthophosphate + L-Glutamine (R00253, EC 6.3.1.2). Catalysed by glutamine synthetase: J7655_01110, J7655_02005, J7655_02010, J7655_12215, glnA (J7655_19590), J7655_20480.
L-Glutamine => Ammonia + L-Glutamate. L-Glutamine + H2O <=> L-Glutamate + Ammonia (R00256, EC 3.5.1.2, 6.3.5.5). Catalysed by glutaminase: glsB (J7655_00920); carbamoyl-phosphate synthase large subunit: carB (J7655_16645); carbamoyl-phosphate synthase small subunit: carA (J7655_16650).
L-Glutamine => Carbamoyl phosphate. 2 ATP + L-Glutamine + HCO3- + H2O <=> 2 ADP + Orthophosphate + L-Glutamate + Carbamoyl phosphate (R00575, EC 6.3.5.5). Catalysed by carbamoyl-phosphate synthase large subunit: carB; carbamoyl-phosphate synthase small subunit: carA.
2-Oxoglutaramate => 2-Oxoglutarate. 2-Oxoglutaramate + H2O <=> 2-Oxoglutarate + Ammonia (R00269, EC 3.5.1.3). Catalysed by omega-amidase: J7655_15690.
L-Glutamine => D-Glucosamine 6-phosphate. L-Glutamine + D-Fructose 6-phosphate <=> L-Glutamate + D-Glucosamine 6-phosphate (R00768, EC 2.6.1.16). Catalysed by glutamine---fructose-6-phosphate transaminase (isomerizing): glmS (J7655_00695).
L-Glutamine => 5-Phosphoribosylamine. 5-Phosphoribosylamine + Diphosphate + L-Glutamate <=> L-Glutamine + 5-Phospho-alpha-D-ribose 1-diphosphate + H2O (R01072, EC 2.4.2.14). Catalysed by amidophosphoribosyltransferase: purF (J7655_12495).
(S)-1-Pyrroline-5-carboxylate <=> L-Glutamate. (S)-1-Pyrroline-5-carboxylate + NAD+ + 2 H2O <=> L-Glutamate + NADH + H+ (R00707, EC 1.2.1.88). Catalysed by RHH-type transcriptional regulator, proline utilization regulon repressor / proline dehydrogenase / delta 1-pyrroline-5-carboxylate dehydrogenase: putA (J7655_04990).
(S)-1-Pyrroline-5-carboxylate <=> L-Glutamate. (S)-1-Pyrroline-5-carboxylate + NADP+ + 2 H2O <=> L-Glutamate + NADPH + H+ (R00708, EC 1.2.1.88). Catalysed by RHH-type transcriptional regulator, proline utilization regulon repressor / proline dehydrogenase / delta 1-pyrroline-5-carboxylate dehydrogenase: putA.
L-Alanine <=> Pyruvate. L-Alanine + 2-Oxoglutarate <=> Pyruvate + L-Glutamate (R00258, EC 2.6.1.2). Catalysed by alanine-synthesizing transaminase: J7655_11735.
2-Oxosuccinamate => Oxaloacetate. 2-Oxosuccinamate + H2O <=> Oxaloacetate + Ammonia (R00348, EC 3.5.1.3). Catalysed by omega-amidase: J7655_15690.
L-Aspartate <=> Oxaloacetate. L-Aspartate + 2-Oxoglutarate <=> Oxaloacetate + L-Glutamate (R00355, EC 2.6.1.1). Catalysed by aspartate aminotransferase: J7655_06935.
L-Aspartate => Oxaloacetate. L-Aspartate + H2O + Oxygen <=> Oxaloacetate + Ammonia + Hydrogen peroxide (R00357, EC 1.4.3.16). Catalysed by L-aspartate oxidase: nadB (J7655_14365).
L-Asparagine => L-Aspartate. L-Asparagine + H2O <=> L-Aspartate + Ammonia (R00485, EC 3.5.1.1). Catalysed by L-asparaginase: J7655_00930.
L-Aspartate => Fumarate. L-Aspartate <=> Fumarate + Ammonia (R00490, EC 4.3.1.1). Catalysed by aspartate ammonia-lyase: J7655_00945.
L-Aspartate <=> L-Asparagine. ATP + L-Aspartate + L-Glutamine + H2O <=> AMP + Diphosphate + L-Asparagine + L-Glutamate (R00578, EC 6.3.5.4). Catalysed by asparagine synthase (glutamine-hydrolysing): J7655_07760.
L-Aspartate => N6-(1,2-Dicarboxyethyl)-AMP. GTP + IMP + L-Aspartate <=> GDP + Orthophosphate + N6-(1,2-Dicarboxyethyl)-AMP (R01135, EC 6.3.4.4). Catalysed by adenylosuccinate synthase: J7655_03220.
N6-(1,2-Dicarboxyethyl)-AMP => Fumarate. N6-(1,2-Dicarboxyethyl)-AMP <=> Fumarate + AMP (R01083, EC 4.3.2.2). Catalysed by adenylosuccinate lyase: purB (J7655_11225).
L-Aspartate => N-Carbamoyl-L-aspartate. Carbamoyl phosphate + L-Aspartate <=> Orthophosphate + N-Carbamoyl-L-aspartate (R01397, EC 2.1.3.2). Catalysed by aspartate carbamoyltransferase catalytic subunit: J7655_02245.
L-Aspartate => N-(L-Arginino)succinate. ATP + L-Citrulline + L-Aspartate <=> AMP + Diphosphate + N-(L-Arginino)succinate (R01954, EC 6.3.4.5). Catalysed by argininosuccinate synthase: J7655_14710.
N-(L-Arginino)succinate => Fumarate. N-(L-Arginino)succinate <=> Fumarate + L-Arginine (R01086, EC 4.3.2.1). Catalysed by argininosuccinate lyase: argH (J7655_01695).
